# Predicted complex APEX2-PROX1-RBM7-USP45
Organism: Homo sapiens
Complex Portal accession: CPX-13434

Components:
- USP45 (Ubiquitin carboxyl-terminal hydrolase 45, UniProt Q70EL2)
- PROX1 (Prospero homeobox protein 1, UniProt Q92786)
- APEX2 (DNA-(apurinic or apyrimidinic site) endonuclease 2, UniProt Q9UBZ4)
- RBM7 (RNA-binding protein 7, UniProt Q9Y580)

hu.MAP: huMAP3_13336.1
Evidence: machine learning method evidence used in automatic assertion (ECO:0008004)